Organism: Vagococcus hydrophili. Proteins placed by automatic annotation (unreviewed entries).

Sub-pathway: L-glutamate 5-semialdehyde from L-glutamate
Step 1 of 2: glutamate 5-kinase (EC 2.7.2.11). Genes: proB (G7082_07660, A0A6G8ATH3)
  L-glutamate + ATP = L-glutamyl 5-phosphate + ADP [RHEA:14877]
Step 2 of 2: glutamate-5-semialdehyde dehydrogenase (EC 1.2.1.41). Genes: proA (G7082_07655, A0A6G8ATQ8)
  L-glutamate 5-semialdehyde + phosphate + NADP(+) = L-glutamyl 5-phosphate + NADPH + H(+) [RHEA:19541]

Sub-pathway: L-proline from L-glutamate 5-semialdehyde
Step 1 of 1: pyrroline-5-carboxylate reductase (EC 1.5.1.2). Genes: proC (G7082_14210, A0A6G8AX83)
  L-proline + NADP(+) = (S)-1-pyrroline-5-carboxylate + NADPH + 2 H(+) [RHEA:14109]
  L-proline + NAD(+) = (S)-1-pyrroline-5-carboxylate + NADH + 2 H(+) [RHEA:14105]

Pathway: L-proline biosynthesis (amino-acid biosynthesis) in Vagococcus hydrophili.
